FMN biosynthesis in Paraglaciecola polaris LMG 21857

Class: Cofactor biosynthesis. Proteins placed by automatic annotation (unreviewed entries).

Sub-pathway: FMN from riboflavin (ATP route)
Step 1 of 1: riboflavin kinase (EC 2.7.1.26); FAD synthase (EC 2.7.7.2). Genes: ribF (GPLA_2620, K6ZXP3)
  riboflavin + ATP = FMN + ADP + H(+) [RHEA:14357]
  FMN + ATP + H(+) = FAD + diphosphate [RHEA:17237]
